# Ribosome - Vulgatibacter incomptus
KEGG pathway vin03010
Organism: Vulgatibacter incomptus (Prokaryotes > Bacteria > Myxococcota > Vulgatibacter)
Derived from the reference map by orthology, which does not show that the pathway is active here.
Class: Genetic Information Processing > Translation

Genes
- AKJ08_R0006: 16S ribosomal RNA [K01977]
- AKJ08_R0029: 16S ribosomal RNA [K01977]
- AKJ08_R0055: 16S ribosomal RNA [K01977]
- AKJ08_R0009: 23S ribosomal RNA [K01980]
- AKJ08_R0030: 23S ribosomal RNA [K01980]
- AKJ08_R0052: 23S ribosomal RNA [K01980]
- AKJ08_R0010: 5S ribosomal RNA [K01985]
- AKJ08_R0011: 5S ribosomal RNA [K01985]
- AKJ08_R0031: 5S ribosomal RNA [K01985]
- AKJ08_R0051: 5S ribosomal RNA [K01985]
- AKJ08_1797: SSU ribosomal protein S1p [K02945]
- AKJ08_1921: SSU ribosomal protein S1p [K02945]
- AKJ08_0663: SSU ribosomal protein S2p (SAe) [K02967]
- AKJ08_1970: SSU ribosomal protein S3p (S3e) [K02982]
- AKJ08_1950: SSU ribosomal protein S4p (S9e) [K02986]
- AKJ08_1959: SSU ribosomal protein S5p (S2e) [K02988]
- AKJ08_2315: SSU ribosomal protein S6p [K02990]
- AKJ08_1980: SSU ribosomal protein S7p (S5e) [K02992]
- AKJ08_1962: SSU ribosomal protein S8p (S15Ae) [K02994]
- AKJ08_0601: SSU ribosomal protein S9p (S16e) [K02996]
- AKJ08_1976: SSU ribosomal protein S10p (S20e) [K02946]
- AKJ08_1951: SSU ribosomal protein S11p (S14e) [K02948]
- AKJ08_1981: SSU ribosomal protein S12p (S23e) [K02950]
- AKJ08_1952: SSU ribosomal protein S13p (S18e) [K02952]
- AKJ08_1963: SSU ribosomal protein S14p (S29e) [K02954]
- AKJ08_0410: SSU ribosomal protein S15p (S13e) [K02956]
- AKJ08_1673: SSU ribosomal protein S16p [K02959]
- AKJ08_1967: SSU ribosomal protein S17p (S11e) [K02961]
- AKJ08_2316: SSU ribosomal protein S18p [K02963]
- AKJ08_1972: SSU ribosomal protein S19p (S15e) [K02965]
- AKJ08_0979: SSU ribosomal protein S20p [K02968]
- AKJ08_0345: SSU ribosomal protein S21p [K02970]
- AKJ08_2073: LSU ribosomal protein L1p (L10Ae) [K02863]
- AKJ08_1973: LSU ribosomal protein L2p (L8e) [K02886]
- AKJ08_0946: LSU ribosomal protein L3p (L3e) [K02906]
- AKJ08_1975: LSU ribosomal protein L4p (L1e) [K02926]
- AKJ08_1964: LSU ribosomal protein L5p (L11e) [K02931]
- AKJ08_1961: LSU ribosomal protein L6p (L9e) [K02933]
- AKJ08_2317: LSU ribosomal protein L9p [K02939]
- AKJ08_2072: LSU ribosomal protein L10p (P0) [K02864]
- AKJ08_2074: LSU ribosomal protein L11p (L12e) [K02867]
- AKJ08_2071: LSU ribosomal protein L7/L12 (P1/P2) [K02935]
- AKJ08_0600: LSU ribosomal protein L13p (L13Ae) [K02871]
- AKJ08_1966: LSU ribosomal protein L14p (L23e) [K02874]
- AKJ08_1957: LSU ribosomal protein L15p (L27Ae) [K02876]
- AKJ08_1969: LSU ribosomal protein L16p (L10e) [K02878]
- AKJ08_1948: LSU ribosomal protein L17p [K02879]
- AKJ08_1960: LSU ribosomal protein L18p (L5e) [K02881]
- AKJ08_1669: LSU ribosomal protein L19p [K02884]
- AKJ08_0919: LSU ribosomal protein L20p [K02887]
- AKJ08_0005: LSU ribosomal protein L21p [K02888]
- AKJ08_3709: LSU ribosomal protein L21p [K02888]
- AKJ08_1971: LSU ribosomal protein L22p (L17e) [K02890]
- AKJ08_1974: LSU ribosomal protein L23p (L23Ae) [K02892]
- AKJ08_1965: LSU ribosomal protein L24p (L26e) [K02895]
- AKJ08_2313: LSU ribosomal protein L25p [K02897]
- AKJ08_0006: LSU ribosomal protein L27p [K02899]
- AKJ08_3710: LSU ribosomal protein L27p [K02899]
- AKJ08_0250: LSU ribosomal protein L28p [K02902]
- AKJ08_1968: hypothetical protein [K02904]
- AKJ08_1958: LSU ribosomal protein L30p (L7e) [K02907]
- AKJ08_1789: LSU ribosomal protein L31p [K02909]
- AKJ08_1634: LSU ribosomal protein L32p [K02911]
- AKJ08_2077: LSU ribosomal protein L33p [K02913]
- AKJ08_3234: LSU ribosomal protein L34p [K02914]
- AKJ08_0918: LSU ribosomal protein L35p [K02916]
- AKJ08_1953: LSU ribosomal protein L36p [K02919]
